L-tryptophan biosynthesis in Corynebacterium alimapuense

Class: Amino-acid biosynthesis. Proteins placed by automatic annotation (unreviewed entries).

Sub-pathway: L-tryptophan from chorismate
Step 1 of 5: anthranilate synthase (EC 4.1.3.27). Genes: C5L39_09500 (A0A3M8K5T4)
  chorismate + L-glutamine = anthranilate + pyruvate + L-glutamate + H(+) [RHEA:21732]
Step 2 of 5: anthranilate phosphoribosyltransferase (EC 2.4.2.18). Genes: trpD (C5L39_09510, A0A3M8K4G4)
  N-(5-phospho-beta-D-ribosyl)anthranilate + diphosphate = 5-phospho-alpha-D-ribose 1-diphosphate + anthranilate [RHEA:11768]
Step 4 of 5: indole-3-glycerol-phosphate synthase (EC 4.1.1.48). Genes: C5L39_03550 (A0A3M8K890)
  1-(2-carboxyphenylamino)-1-deoxy-D-ribulose 5-phosphate + H(+) = (1S,2R)-1-C-(indol-3-yl)glycerol 3-phosphate + CO2 + H2O [RHEA:23476]
Step 4 of 5: indole-3-glycerol-phosphate synthase (EC 4.1.1.48); phosphoribosylanthranilate isomerase (EC 5.3.1.24). Genes: trpF (C5L39_09515, A0A3M8K6G1)
  1-(2-carboxyphenylamino)-1-deoxy-D-ribulose 5-phosphate + H(+) = (1S,2R)-1-C-(indol-3-yl)glycerol 3-phosphate + CO2 + H2O [RHEA:23476]
  N-(5-phospho-beta-D-ribosyl)anthranilate = 1-(2-carboxyphenylamino)-1-deoxy-D-ribulose 5-phosphate [RHEA:21540]
Step 5 of 5: tryptophan synthase (EC 4.2.1.20). Genes: trpA (C5L39_09525, A0A3M8K4T8), trpB (C5L39_09520, A0A3M8K5G7)
  (1S,2R)-1-C-(indol-3-yl)glycerol 3-phosphate + L-serine = D-glyceraldehyde 3-phosphate + L-tryptophan + H2O [RHEA:10532]
